Organism: Scyliorhinus torazame. Proteins placed by automatic annotation (unreviewed entries).

Sub-pathway: (R)-noradrenaline from dopamine
Step 1 of 1: dopamine beta-monooxygenase (EC 1.14.17.1). Genes: scyTo_0022178 (A0A401Q7R9)
  dopamine + 2 L-ascorbate + O2 = (R)-noradrenaline + 2 monodehydro-L-ascorbate radical + H2O [RHEA:19117]

Pathway: (R)-noradrenaline biosynthesis (catecholamine biosynthesis) in Scyliorhinus torazame.
